Coenzyme metabolism > tetrahydrofolate metabolism > tetrahydrofolate (THF) interconversions > 5,10-methenyl-THF synthetase
Trochodendron aralioides, MapMan bin assignment (PLAZA 5.0)

Identifier: 7.5.7.3
Parent bin: Coenzyme metabolism > tetrahydrofolate metabolism > tetrahydrofolate (THF) interconversions

Genes assigned to this bin (1):
- TAR625G0865
